MapMan bin: Amino acid metabolism > aspartate group amino acid biosynthesis > aspartate-derived amino acids > methionine > salvage pathway
Species: Marchantia polymorpha
Database: MapMan bin assignment (MapMan store resource 538)
Identifier: 4.2.2.6.4
Parent bin: Amino acid metabolism > aspartate group amino acid biosynthesis > aspartate-derived amino acids > methionine
Child terms with annotated genes: Amino acid metabolism > aspartate group amino acid biosynthesis > aspartate-derived amino acids > methionine > salvage pathway > methylthioadenosine nucleosidase (MTN) (1); Amino acid metabolism > aspartate group amino acid biosynthesis > aspartate-derived amino acids > methionine > salvage pathway > methylthioribose kinase (MTK) (1); Amino acid metabolism > aspartate group amino acid biosynthesis > aspartate-derived amino acids > methionine > salvage pathway > methylthioribose-1-phosphate isomerase (MTI) (1); Amino acid metabolism > aspartate group amino acid biosynthesis > aspartate-derived amino acids > methionine > salvage pathway > trifunctional methylthioribulose-1-phosphate dehydratase/enolase/phosphatase (DEP) (1); Amino acid metabolism > aspartate group amino acid biosynthesis > aspartate-derived amino acids > methionine > salvage pathway > acireductone dioxygenase (ARD) (1)

Amino acid metabolism > aspartate group amino acid biosynthesis > aspartate-derived amino acids > methionine > salvage pathway > methylthioadenosine nucleosidase (MTN) (1):
mapoly0026s0093

Amino acid metabolism > aspartate group amino acid biosynthesis > aspartate-derived amino acids > methionine > salvage pathway > methylthioribose kinase (MTK) (1):
mapoly0029s0020

Amino acid metabolism > aspartate group amino acid biosynthesis > aspartate-derived amino acids > methionine > salvage pathway > methylthioribose-1-phosphate isomerase (MTI) (1):
mapoly0029s0020

Amino acid metabolism > aspartate group amino acid biosynthesis > aspartate-derived amino acids > methionine > salvage pathway > trifunctional methylthioribulose-1-phosphate dehydratase/enolase/phosphatase (DEP) (1):
- mapoly0003s0138

Amino acid metabolism > aspartate group amino acid biosynthesis > aspartate-derived amino acids > methionine > salvage pathway > acireductone dioxygenase (ARD) (1):
- mapoly0052s0042
